Phosphatidylglycerol biosynthesis in Puniceispirillum marinum (SeqCode)

Class: Phospholipid metabolism. Proteins placed by automatic annotation (unreviewed entries).

Sub-pathway: phosphatidylglycerol from CDP-diacylglycerol
Step 2 of 2: phosphatidylglycerophosphatase (EC 3.1.3.27). Genes: SAR116_0212 (D5BPH3)
  a 1,2-diacyl-sn-glycero-3-phospho-(1'-sn-glycero-3'-phosphate) + H2O = a 1,2-diacyl-sn-glycero-3-phospho-(1'-sn-glycerol) + phosphate [RHEA:33751]
